# ptprga
Organism: Danio rerio

Ligands in cell-cell communication lists:
1. cntn3a.1: listed by ConnectomeDB2025; inferred from the human pair; PMID 20133774
2. cntn3a.2: listed by ConnectomeDB2025; inferred from the human pair; PMID 20133774
3. cntn4: listed by ConnectomeDB2025; inferred from the human pair; PMID 20133774
4. cntn5 (Contactin-5): listed by ConnectomeDB2025; inferred from the human pair; PMID 20133774